A KEGG organism pathway
Organism: Roseovarius rhodophyticola (Prokaryotes > Bacteria > Alphaproteobacteria > Roseovarius)
Genes are placed on KEGG's reference pathway by orthology. The organism may not use every step.
Only part of this genome's gene assignments is listed here.

Reactions:
  GTP => 2,5-Diamino-6-(5-phospho-D-ribosylamino)pyrimidin-4(3H)-one. GTP + 4 H2O <=> Formate + 2,5-Diamino-6-(5-phospho-D-ribosylamino)pyrimidin-4(3H)-one + 2 Orthophosphate (R00425, EC 3.5.4.25). Catalysed by GTP cyclohydrolase II: ribA (RZS32_014565); 3,4-dihydroxy 2-butanone 4-phosphate synthase / GTP cyclohydrolase II: ribB (RZS32_003270).
  2,5-Diamino-6-(5-phospho-D-ribosylamino)pyrimidin-4(3H)-one => 5-Amino-6-(5'-phosphoribosylamino)uracil. 2,5-Diamino-6-(5-phospho-D-ribosylamino)pyrimidin-4(3H)-one + H2O <=> 5-Amino-6-(5'-phosphoribosylamino)uracil + Ammonia (R03459, EC 3.5.4.26). Catalysed by diaminohydroxyphosphoribosylaminopyrimidine deaminase / 5-amino-6-(5-phosphoribosylamino)uracil reductase: ribD (RZS32_013010).
  5-Amino-6-(5'-phosphoribosylamino)uracil => 5-Amino-6-(5'-phospho-D-ribitylamino)uracil. 5-Amino-6-(5'-phospho-D-ribitylamino)uracil + NADP+ <=> 5-Amino-6-(5'-phosphoribosylamino)uracil + NADPH + H+ (R03458, EC 1.1.1.193). Catalysed by diaminohydroxyphosphoribosylaminopyrimidine deaminase / 5-amino-6-(5-phosphoribosylamino)uracil reductase: ribD.
  D-Ribulose 5-phosphate => L-3,4-Dihydroxybutan-2-one 4-phosphate. D-Ribulose 5-phosphate <=> L-3,4-Dihydroxybutan-2-one 4-phosphate + Formate (R07281, EC 4.1.99.12). Catalysed by 3,4-dihydroxy 2-butanone 4-phosphate synthase / GTP cyclohydrolase II: ribB.
  Reduced FMN => Dimethylbenzimidazole. Reduced FMN + Oxygen <=> Dimethylbenzimidazole + D-Erythrose 4-phosphate + H2O (R09083, EC 1.13.11.79). Catalysed by 5,6-dimethylbenzimidazole synthase: bluB (RZS32_005410).

This pathway is Riboflavin metabolism - Roseovarius rhodophyticola.
KEGG pathway rrl00740
Class: Metabolism > Metabolism of cofactors and vitamins
